A KEGG organism pathway
Organism: Lycium barbarum (goji berry) (Eukaryotes > Plants > Eudicots > Nightshade family)
Projected from a reference pathway through KEGG orthologs, so not all of it need apply to this organism.

[Reaction sequence 1]
1. D-Glucose 1-phosphate => UDP-glucose. UTP + D-Glucose 1-phosphate <=> Diphosphate + UDP-glucose (R00289, EC 2.7.7.9). Catalysed by UTP--glucose-1-phosphate uridylyltransferase: 132613987, 132640243, 132645100.
2. UDP-glucose => Amylose. UDP-glucose + Amylose <=> UDP + Amylose (R00292, EC 2.4.1.242). Catalysed by granule-bound starch synthase: 132634694.
3. From the substrate of step 1: D-Glucose 1-phosphate => ADP-glucose. ATP + D-Glucose 1-phosphate <=> Diphosphate + ADP-glucose (R00948, EC 2.7.7.27). Catalysed by glucose-1-phosphate adenylyltransferase: 132599186, 132617234, 132617332, 132609262, 132644972.
4. ADP-glucose => Amylose. ADP-glucose + Amylose <=> ADP + Amylose (R02421, EC 2.4.1.21, 2.4.1.242). Catalysed by starch synthase: 132632093, 132620400, 132622080, 132622930, 132623063, 132623072; granule-bound starch synthase: 132634694.
5. Amylose <=> Starch (R02110, EC 2.4.1.18). Catalysed by 1,4-alpha-glucan branching enzyme: 132628198, 132629897, 132617416.

[Reaction sequence 2]
1. Starch => D-Glucose 1-phosphate. Starch + Orthophosphate <=> Amylose + D-Glucose 1-phosphate (R02111, EC 2.4.1.1). Catalysed by glycogen phosphorylase: 132631116, 132616784, 132621507, 132641987; 4-alpha-glucanotransferase: 132613805, 132621292.
2. D-Glucose 1-phosphate <=> D-Glucose 6-phosphate (R08639, EC 5.4.2.2). Catalysed by phosphoglucomutase: 132631803, 132640825, 132641236.

[Further reactions]
- Starch => Maltodextrin. Starch + n H2O <=> (n+1) Maltodextrin (R11261, EC 3.2.1.68). Catalysed by isoamylase: 132611063, 132603280, 132606036.
- D-Glucose => D-Glucose 6-phosphate. ATP + D-Glucose <=> ADP + D-Glucose 6-phosphate (R00299, EC 2.7.1.1). Catalysed by hexokinase: 132645846, 132633420, 132636835, 132625112, 132643620, 132628114.
- alpha,alpha-Trehalose => D-Glucose. alpha,alpha-Trehalose + H2O <=> 2 D-Glucose (R00010, EC 3.2.1.28). Catalysed by alpha,alpha-trehalase: 132634736, 132634738.
- D-Glucose 6-phosphate <=> D-Fructose 6-phosphate (R00771, EC 5.3.1.9). Catalysed by glucose-6-phosphate isomerase: 132618765, 132627608.
- UDP-glucose + D-Glucose 6-phosphate => alpha,alpha'-Trehalose 6-phosphate. UDP-glucose + alpha-D-Glucose 6-phosphate <=> UDP + alpha,alpha'-Trehalose 6-phosphate (R02737, EC 2.4.1.15). Catalysed by trehalose 6-phosphate synthase/phosphatase: 132629864, 132617391, 132635321, 132602849, 132620389, 132622658, 132625084, 132625850, 132641375.
- alpha,alpha'-Trehalose 6-phosphate => alpha,alpha-Trehalose. alpha,alpha'-Trehalose 6-phosphate + H2O <=> alpha,alpha-Trehalose + Orthophosphate (R02778, EC 3.1.3.12). Catalysed by trehalose 6-phosphate phosphatase: 132610667, 132628222, 132628224, 132631726, 132632039, 132615451, 132635080, 132640511, 132641161, 132627486; trehalose 6-phosphate synthase/phosphatase: 132629864, 132617391, 132635321, 132602849, 132620389, 132622658, 132625084, 132625850, 132641375.
- Cellobiose => D-Glucose. Cellobiose + H2O <=> 2 D-Glucose (R00306, EC 3.2.1.21). Catalysed by beta-glucosidase: 132610277, 132614564, 132620128, 132640409, 132626133, 132608516, 132608913, 132608914, 132608915, 132608916, 132627189, 132644470; beta-glucosidase: 132613802, 132600686, 132600689, 132603639, 132603685, 132605813, 132606045, 132626320, 132645320; beta-glucosidase: 132616564, 132633239, 132633240, 132617056, 132618272, 132602331, 132619234, 132621215.
- Cellulose => Cellodextrin. Cellulose + H2O <=> Cellulose + Cellodextrin (R11307, EC 3.2.1.4). Catalysed by endoglucanase: 132610916, 132628918, 132629787, 132613871, 132631097, 132631734, 132598548, 132599229, 132634796, 132621179, 132603804, 132638063, 132606200, 132640401, 132624964, 132625144, 132608441, 132608721.
- Cellodextrin => Cellobiose + D-Glucose. Cellodextrin + (n-2) H2O <=> (n-2) D-Glucose + Cellobiose (R02887, EC 3.2.1.21). Catalysed by beta-glucosidase: 132610277, 132614564, 132620128, 132640409, 132626133, 132608516, 132608913, 132608914, 132608915, 132608916, 132627189, 132644470; beta-glucosidase: 132613802, 132600686, 132600689, 132603639, 132603685, 132605813, 132606045, 132626320, 132645320; beta-glucosidase: 132616564, 132633239, 132633240, 132617056, 132618272, 132602331, 132619234, 132621215.
- Cellodextrin <=> Cellobiose (R11308, EC 3.2.1.4). Catalysed by endoglucanase: 132610916, 132628918, 132629787, 132613871, 132631097, 132631734, 132598548, 132599229, 132634796, 132621179, 132603804, 132638063, 132606200, 132640401, 132624964, 132625144, 132608441, 132608721.
- ADP-glucose => D-Glucose 1-phosphate. ADP-glucose + H2O <=> AMP + D-Glucose 1-phosphate (R00951, EC 3.6.1.21). Catalysed by ADP-sugar diphosphatase: 132635014.
- Starch <=> Dextrin + Maltose (R02112, EC 3.2.1.1, 3.2.1.2). Catalysed by alpha-amylase: 132628167, 132621394, 132641520, 132627863, 132627865; beta-amylase: 132645581, 132634743, 132618105, 132635210, 132635213, 132635214, 132640304, 132608955, 132626890, 132609602, 132609762.
- Maltose => D-Glucose. Maltose + H2O <=> 2 D-Glucose (R00028, EC 3.2.1.20). Catalysed by alpha-glucosidase: 132614113, 132614791, 132614836, 132621526.
- Maltose => D-Glucose + Amylose. Amylose + n D-Glucose <=> n Maltose (R05196, EC 2.4.1.25). Catalysed by 4-alpha-glucanotransferase: 132613805, 132621292.
- Maltodextrin => Maltose. Maltodextrin + H2O <=> Maltose (R11262, EC 3.2.1.1, 3.2.1.2). Catalysed by alpha-amylase: 132628167, 132621394, 132641520, 132627863, 132627865; beta-amylase: 132645581, 132634743, 132618105, 132635210, 132635213, 132635214, 132640304, 132608955, 132626890, 132609602, 132609762.
- UDP-glucose => D-Glucose 1-phosphate. UDP-glucose + H2O <=> UMP + D-Glucose 1-phosphate (R00287, EC 3.6.1.9). Catalysed by ectonucleotide pyrophosphatase/phosphodiesterase family member 1/3: 132616833.
- UDP-glucose => Sucrose 6'-phosphate. UDP-glucose + D-Fructose 6-phosphate <=> UDP + Sucrose 6'-phosphate (R00766, EC 2.4.1.14). Catalysed by sucrose-phosphate synthase: 132610467, 132603125, 132606194.
- Sucrose 6'-phosphate => Sucrose. Sucrose 6'-phosphate + H2O <=> Sucrose + Orthophosphate (R00805, EC 3.1.3.24). Catalysed by sucrose-6-phosphatase: 132607251, 132625962.
- Sucrose => D-Glucose + D-Fructose. Sucrose + H2O <=> D-Fructose + D-Glucose (R00801, EC 3.2.1.20, 3.2.1.26). Catalysed by alpha-glucosidase: 132614113, 132614791, 132614836, 132621526; beta-fructofuranosidase: 132629808, 132629809, 132631728, 132633477, 132635078, 132606957, 132606959, 132607192, 132607193, 132644549, 132644563, 132644591, 132609158.
- D-Fructose => D-Fructose 6-phosphate. ATP + D-Fructose <=> ADP + D-Fructose 6-phosphate (R00760, EC 2.7.1.1, 2.7.1.4). Catalysed by hexokinase: 132645846, 132633420, 132636835, 132625112, 132643620, 132628114; fructokinase: 132631804, 132631805, 132633001, 132603083, 132621987, 132606084.
- D-Fructose + UDP-glucose => Sucrose. UDP-glucose + D-Fructose <=> UDP + Sucrose (R00806, EC 2.4.1.13). Catalysed by sucrose synthase: 132632379, 132617183, 132618706, 132636943, 132623550, 132608847.
- Sucrose 6-phosphate => D-Fructose + D-Glucose 6-phosphate. Sucrose 6-phosphate + H2O <=> D-Fructose + D-Glucose 6-phosphate (R03921, EC 3.2.1.26). Catalysed by beta-fructofuranosidase: 132629808, 132629809, 132631728, 132633477, 132635078, 132606957, 132606959, 132607192, 132607193, 132644549, 132644563, 132644591, 132609158.
- 1,3-beta-D-Glucan => D-Glucose. 1,3-beta-D-Glucan + H2O <=> D-Glucose + 1,3-beta-D-Glucan (R00308, EC 3.2.1.39). Catalysed by glucan endo-1,3-beta-glucosidase 1/2/3: 132614704, 132615184, 132640814, 132625120; glucan endo-1,3-beta-glucosidase 4: 132626062; glucan endo-1,3-beta-glucosidase 5/6: 132617032, 132635570, 132640721, 132640882.
- beta-D-Glucoside => D-Glucose. beta-D-Glucoside + H2O <=> D-Glucose + ROH (R03527, EC 3.2.1.21). Catalysed by beta-glucosidase: 132610277, 132614564, 132620128, 132640409, 132626133, 132608516, 132608913, 132608914, 132608915, 132608916, 132627189, 132644470; beta-glucosidase: 132613802, 132600686, 132600689, 132603639, 132603685, 132605813, 132606045, 132626320, 132645320; beta-glucosidase: 132616564, 132633239, 132633240, 132617056, 132618272, 132602331, 132619234, 132621215.

This pathway is Starch and sucrose metabolism - Lycium barbarum (goji berry).
KEGG pathway lbb00500
Class: Metabolism > Carbohydrate metabolism

[Modules complete in this genome]
- Glycogen biosynthesis, glucose-1P => glycogen/starch (M00854)
